Pathway: Chlorocyclohexane and chlorobenzene degradation - Solibacillus sp. R5-41
KEGG pathway sob00361
Organism: Solibacillus sp. R5-41 (Prokaryotes > Bacteria > Bacilli > Solibacillus)
Genes are placed on KEGG's reference pathway by orthology. The organism may not use every step.
Class: Metabolism > Xenobiotics biodegradation and metabolism

[Reactions]
- Chloroacetic acid => Glycolate. Chloroacetic acid + H2O <=> Glycolate + Hydrochloric acid (R05287, EC 3.8.1.2). Catalysed by 2-haloacid dehalogenase: CSE16_19965.
- 4-Chlorocatechol => 5-Chloro-2-hydroxymuconic semialdehyde. 4-Chlorocatechol + Oxygen <=> 5-Chloro-2-hydroxymuconic semialdehyde (R05406, EC 1.13.11.2). Catalysed by catechol 2,3-dioxygenase: CSE16_18210.
